Monobactam biosynthesis - Bathymodiolus thermophilus thioautotrophic gill symbiont
KEGG pathway bthg00261
Organism: Bathymodiolus thermophilus thioautotrophic gill symbiont (Prokaryotes > Bacteria > other Gammaproteobacteria > unclassified Gammaproteobacteria)
Projected from a reference pathway through KEGG orthologs, so not all of it need apply to this organism.
Class: Metabolism > Biosynthesis of other secondary metabolites

Monobactams are beta-lactam antibiotics containing a monocyclic beta-lactam nucleus, which is structurally different from penicillin and cephalosporin core structures with another fused ring. This diagram shows biosynthesis of nocardicin A, a naturally occurring monobactam, via the pentapeptide formed by condensation of L-4-hydroxyphenylglycine (L-pHPG), L-arginine and L-serine. Other naturally occurring monobactams are also shown but the biosynthetic pathway is not yet fully characterized. Sulfazecin and other 3-aminomonobactamic acid derivatives are derived from serine or threonine, and tabtoxinine-beta-lactam is a phytotoxin. Aztreonam, a synthetic monobactam originally isolated as SQ 26,180 from Chromobacterium violaceum, is the first clinically used monobactam.

Reactions
L-Aspartate => 4-Phospho-L-aspartate. ATP + L-Aspartate <=> ADP + 4-Phospho-L-aspartate (R00480, EC 2.7.2.4). Catalysed by aspartate kinase: MS2017_1135.
Sulfate => Adenylyl sulfate. ATP + Sulfate <=> Diphosphate + Adenylyl sulfate (R00529, EC 2.7.7.4). Catalysed by sulfate adenylyltransferase: MS2017_2049.
Pyruvate + L-Aspartate 4-semialdehyde => (2S,4S)-4-Hydroxy-2,3,4,5-tetrahydrodipicolinate. L-Aspartate 4-semialdehyde + Pyruvate <=> (2S,4S)-4-Hydroxy-2,3,4,5-tetrahydrodipicolinate + H2O (R10147, EC 4.3.3.7). Catalysed by 4-hydroxy-tetrahydrodipicolinate synthase: MS2017_0421.
(2S,4S)-4-Hydroxy-2,3,4,5-tetrahydrodipicolinate => 2,3,4,5-Tetrahydrodipicolinate. 2,3,4,5-Tetrahydrodipicolinate + NAD+ + H2O <=> (2S,4S)-4-Hydroxy-2,3,4,5-tetrahydrodipicolinate + NADH + H+ (R04198, EC 1.17.1.8). Catalysed by 4-hydroxy-tetrahydrodipicolinate reductase: MS2017_1682.
(2S,4S)-4-Hydroxy-2,3,4,5-tetrahydrodipicolinate => 2,3,4,5-Tetrahydrodipicolinate. 2,3,4,5-Tetrahydrodipicolinate + NADP+ + H2O <=> (2S,4S)-4-Hydroxy-2,3,4,5-tetrahydrodipicolinate + NADPH + H+ (R04199, EC 1.17.1.8). Catalysed by 4-hydroxy-tetrahydrodipicolinate reductase: MS2017_1682.

Other genes on the map
MS2017_0250: Aspartate-semialdehyde dehydrogenase [K00133; EC 1.2.1.11]
